EMBL GEMs Sporosarcina koreensis S K12: Methylglyoxal Metabolism
Organism: Sporosarcina koreensis S K12
3 reactions and 5 genes.
The model file names no subsystems; reactions are grouped by the subsystem or pathway that their identifiers have in BiGG, VMH, KEGG or MetaCyc, so a group may be only a fragment of its pathway.

1. Hydroxyacylglutathione hydrolase (GLYOX), EC 3.1.2.6
   H2O + (R)-S-Lactoylglutathione → Reduced glutathione + H+ + D-Lactate  (cytosol)
   Genes: WP_040286610.1 or WP_040287374.1

2. Methylglyoxal synthase (MGSA), EC 4.2.3.3
   Dihydroxyacetone phosphate → Methylglyoxal + Phosphate  (cytosol)
   Genes: WP_040285969.1 or WP_052461716.1 (can also be spontaneous)

3. Aldose reductase (methylglyoxal) (ALR2), EC 1.1.1.-
   H+ + Methylglyoxal + NADPH → Acetol + NADP+  (cytosol)
   Genes: WP_040286270.1

Genes: WP_040286270.1, WP_040286610.1, WP_040287374.1, WP_040285969.1, WP_052461716.1